FGFR4 ligand binding and activation

Organism: Mus musculus
Source: Reactome R-MMU-190322; GO: fibroblast growth factor receptor signaling pathway (GO:0008543)

Inferred computationally, by protein orthology, from the curated human pathway; names of forms and residue numbers follow that pathway's proteins.

Parent pathway: Signaling by FGFR4
Child pathways:
- betaKlotho-mediated ligand binding

References, PMID: 15467729, 7518429, 1385111, 16597617

Steps in order:

Step 1. FGFR4 binds to FGF
Equation: 2 FGFR4-binding FGFs [extracellular region] + HS [extracellular region] + 2 FGFR4 [plasma membrane] => FGFR4 homodimer bound to FGF [plasma membrane]
Positive regulators: HS [extracellular region]
Where:
  FGFR4-binding FGFs = any of FGF1, FGF2(143-288) (Fgf2), FGF4, FGF6, FGF8-1, Fgf9, FGF16, FGF17-1, FGF18, Fgf15, FGF20, GalNAc-T178-FGF23(25-251)
  GalNAc-T178-FGF23(25-251): with O-(N-acetylamino)galactosyl-L-threonine at 178
  HS = heparan sulfate
  FGFR4 homodimer bound to FGF = complex of 2 FGFR4-binding FGFs, HS, FGFR4 homodimer
  FGFR4 homodimer = complex of 2 FGFR4
References, PMID: 24216509, 16597617, 15863029, 1556106
Followed by: step 2

Step 2. Autocatalytic phosphorylation of FGFR4
Equation: FGFR4 homodimer bound to FGF [plasma membrane] + 10 ATP [cytosol] => Activated FGFR4 homodimer [plasma membrane] + 10 ADP [cytosol]
Catalyst: FGFR4 homodimer bound to FGF [plasma membrane], protein tyrosine kinase activity (EC 2.7.10.2)
Where:
  Activated FGFR4 homodimer = complex of 2 FGFR4-binding FGFs, HS, 2 p-5Y-FGFR4 (Fgfr4)
  p-5Y-FGFR4 (Fgfr4): with O4'-phospho-L-tyrosine at 643, O4'-phospho-L-tyrosine at 642, O4'-phospho-L-tyrosine at 719, O4'-phospho-L-tyrosine at 754, O4'-phospho-L-tyrosine at 764
References, PMID: 11294897, 1656221, 8622701, 1379698
Leads on, in another pathway, to: Activated FGFR4 binds PLCG1 (in Phospholipase C-mediated cascade; FGFR4); Activated FGFR4 binds FRS2 (in FRS-mediated FGFR4 signaling); Activated FGFR4 binds FRS3 (in FRS-mediated FGFR4 signaling); Activated FGFR4 binds SHC1 (in SHC-mediated cascade:FGFR4)

Participating genes (sub-pathways included) (14): Fgf1, Fgf15, Fgf16, Fgf17, Fgf18, Fgf2, Fgf20, Fgf23, Fgf4, Fgf6, Fgf8, Fgf9, Fgfr4, Klb